AALP_AA2G122900 targets (part 3 of 3)
Arabis alpina, PlantRegMap

Method: promoter scan with the factor's binding motif, no further support

Genes with the motif in their promoter, continued:
AALP_AA7G226800, AALP_AA6G081100, AALP_AA2G252100, AALP_AAs74079U000100, AALP_AA4G048600, AALP_AA1G137400, AALP_AA3G085200, AALP_AA5G071500, AALP_AA6G181300, AALP_AAs72314U000400, AALP_AA8G084400, AALP_AA8G207700, AALP_AA8G425700, AALP_AA5G079200, AALP_AA3G287300, AALP_AA5G285100, AALP_AA5G265700, AALP_AA8G513000, AALP_AA6G229500, AALP_AA6G332400, AALP_AA2G074700, AALP_AAs44202U000100, AALP_AA7G268300, AALP_AA3G230400, AALP_AA5G293600,
AALP_AA3G051800, AALP_AA1G113700, AALP_AA1G164900, AALP_AA7G150400, AALP_AA2G052500, AALP_AA3G140800, AALP_AA3G353000, AALP_AAs58048U000500, AALP_AA3G267400, AALP_AAs67745U000100, AALP_AA6G298400, AALP_AA8G482000, AALP_AA8G302300, AALP_AA3G058900, AALP_AA1G219700, AALP_AA8G517100, AALP_AA8G495800, AALP_AA5G108200, AALP_AA7G179700, AALP_AAs51720U000400, AALP_AA2G027500, AALP_AA3G167500, AALP_AA8G228200, AALP_AA1G301600, AALP_AA4G099500,
AALP_AA2G075400, AALP_AA5G244400, AALP_AA3G127400, AALP_AA8G098700, AALP_AA3G185800, AALP_AA4G213800, AALP_AA8G033700, AALP_AA5G157700, AALP_AA3G092200, AALP_AA1G224200, AALP_AA7G034600, AALP_AA7G127200, AALP_AA6G267500, AALP_AA3G105700, AALP_AA8G319700, AALP_AAs72137U000100, AALP_AAs63571U000600, AALP_AA6G278800, AALP_AA1G270300, AALP_AA1G162900, AALP_AA4G206200, AALP_AA1G158500, AALP_AA4G136500, AALP_AA5G085800, AALP_AA2G058400,
AALP_AA5G089800, AALP_AA3G120600, AALP_AA7G196500, AALP_AA6G273700, AALP_AA4G175600, AALP_AA7G210500, AALP_AA6G094700, AALP_AA4G087900, AALP_AA6G304900, AALP_AA3G309600, AALP_AA6G255500, AALP_AA3G075500, AALP_AA8G431900, AALP_AA2G246100, AALP_AA3G049900, AALP_AA1G186600, AALP_AA8G216200, AALP_AA8G073600, AALP_AA6G154600, AALP_AA1G029200, AALP_AA5G033100, AALP_AA6G225900, AALP_AA8G086100, AALP_AA2G056200, AALP_AA3G250600,
AALP_AA2G045400, AALP_AA7G031600, AALP_AA2G054300, AALP_AA6G063200, AALP_AA5G120900, AALP_AAs42301U000600, AALP_AA8G320400, AALP_AA6G162000, AALP_AA6G183200, AALP_AA4G237800, AALP_AA8G136400, AALP_AA7G139200, AALP_AA5G251700, AALP_AA4G117000, AALP_AA5G247500, AALP_AA3G315700, AALP_AA1G113300, AALP_AA2G136200, AALP_AA8G464900, AALP_AA8G178300, AALP_AA2G007600, AALP_AA6G198200, AALP_AA4G063100, AALP_AA3G306600, AALP_AA5G164300,
AALP_AA6G311900, AALP_AA3G187800, AALP_AA1G236900, AALP_AA1G335800, AALP_AA6G011900, AALP_AA5G101100, AALP_AAs50927U000100, AALP_AA3G275400, AALP_AAs53960U000100, AALP_AAs44589U000300, AALP_AA4G130400, AALP_AA2G074400, AALP_AA5G174900, AALP_AA3G374800, AALP_AA2G086800, AALP_AA4G066900, AALP_AA8G131000, AALP_AA4G214800, AALP_AA3G194700, AALP_AA6G274700, AALP_AA6G017100, AALP_AA6G286500, AALP_AA8G433400, AALP_AAs40312U000100, AALP_AA3G113700,
AALP_AA4G152400, AALP_AA4G165800, AALP_AA4G189700, AALP_AA7G073100, AALP_AA4G102500, AALP_AA8G189000, AALP_AA4G045000, AALP_AA3G022600, AALP_AA8G003400, AALP_AA6G272200, AALP_AA2G079900, AALP_AA6G091400, AALP_AAs62066U000100, AALP_AA6G119200, AALP_AA7G102300, AALP_AAs42556U000200, AALP_AA8G504600, AALP_AA6G161000, AALP_AA2G050600, AALP_AA8G087200, AALP_AA2G244000, AALP_AA2G230400, AALP_AA5G192100, AALP_AA3G239600, AALP_AA5G102000,
AALP_AA1G347800, AALP_AA3G070100, AALP_AA1G157900, AALP_AA1G164300, AALP_AA3G134600, AALP_AA4G091000, AALP_AA6G042100, AALP_AA6G280200, AALP_AAs73735U000400, AALP_AA6G300800, AALP_AAs68745U000300, AALP_AA3G229500, AALP_AA8G201000, AALP_AA4G208500, AALP_AA8G261500, AALP_AA8G276800, AALP_AA5G078500, AALP_AA8G237300, AALP_AA1G139700, AALP_AA2G168200, AALP_AA7G096800, AALP_AA7G165800, AALP_AA8G475900, AALP_AA8G360900, AALP_AA2G132200,
AALP_AA1G136200, AALP_AA8G348200, AALP_AA1G232400, AALP_AA6G140100, AALP_AA3G366200, AALP_AA3G297700, AALP_AA3G325200, AALP_AA3G075800, AALP_AA8G351600, AALP_AA3G345800, AALP_AA8G315300, AALP_AA5G004900, AALP_AA8G432900, AALP_AA6G315400, AALP_AA1G211800, AALP_AA4G085100, SPL8, AALP_AA2G251300, AALP_AA2G136000, AALP_AAs40850U000100, AALP_AA2G249800, AALP_AA1G178700, AALP_AA8G122500, AALP_AA7G110000, AALP_AAs68017U000700,
AALP_AA8G039900, AALP_AA8G268900, AALP_AA1G029800, AALP_AA3G208800, AALP_AA8G228300, AALP_AA1G244700, AALP_AA7G125700, AALP_AA7G232700, AALP_AA7G036900, AALP_AA5G154700, AALP_AA7G141100, AALP_AA8G401300, AALP_AA3G277700, AALP_AA1G156600, AALP_AA3G050300, AALP_AA7G055200, AALP_AA1G294200, AALP_AAs62920U000300, AALP_AA3G031800, AALP_AA3G179300, AALP_AA1G124400, AALP_AAs71746U000800, AALP_AA5G231200, AALP_AA8G279900, AALP_AA6G135200,
AALP_AA8G157500, AALP_AA5G117700, AALP_AA6G322100, AALP_AA7G060700, AALP_AA3G198200, AALP_AA6G344600, AALP_AA5G036800, AALP_AA6G032100, AALP_AA8G361100, AALP_AA3G186500, AALP_AA7G150600, AALP_AA1G078200, AALP_AA4G085600, AALP_AAs48794U000200, AALP_AA8G010900, AALP_AA4G069500, AALP_AA6G030900, AALP_AA4G143300, AALP_AA8G394500, AALP_AA2G073000, AALP_AA6G128400, AALP_AA5G049500, AALP_AA6G176600, AALP_AA7G095200, AALP_AA5G119100,
AALP_AA1G163500, AALP_AA2G033800, AALP_AA1G197300, AALP_AA1G273600, AALP_AA6G162200, AALP_AA1G275900, AALP_AA1G155700, AALP_AA8G367000, AALP_AA8G017600, AALP_AA1G053500, AALP_AA4G043300, AALP_AAs71746U000700, AALP_AA1G111900, AALP_AAs71106U000200, AALP_AA5G026500, AALP_AA8G225600, AALP_AA7G240600, AALP_AA1G247800, AALP_AA2G219000, AALP_AA3G227000, AALP_AA5G085100, AALP_AA2G050100, AALP_AA2G262100, AALP_AA4G157000, AALP_AA7G212800,
AALP_AA2G006100, AALP_AA1G002000, AALP_AA1G177100, AALP_AA7G159800, MLO, AALP_AAs59053U000100, AALP_AA2G005600, AALP_AA6G062800, AALP_AA8G067800, AALP_AA1G242300, AALP_AA6G102900, AALP_AAs66747U001500, AALP_AA5G215200, AALP_AA8G099000, AALP_AA8G229100, AALP_AA7G241600, AALP_AA1G135900, AALP_AA6G279800, AALP_AA2G104900, AALP_AA4G198100, AALP_AA3G347000, AALP_AA5G281000, AALP_AA1G276900, AALP_AA1G136100, AALP_AA3G290700,
AALP_AA4G109200, AALP_AA1G094300, AALP_AA4G268700, AALP_AA1G204500, AALP_AA1G142000, AALP_AA8G245900, AALP_AA1G309600, AALP_AAs73295U000100, AALP_AA1G169000, AALP_AA3G030300, AALP_AA6G082800, AALP_AAs65882U000100, AALP_AA5G291400, AALP_AA8G018300, AALP_AA4G081800, AALP_AA8G078800, AALP_AA8G345700, AALP_AA3G138800, AALP_AA6G023000, AALP_AA7G256600, AALP_AA4G202200, AALP_AA1G262700, AALP_AA2G202600, AALP_AA8G131700, AALP_AA5G127300,
AALP_AA8G027300, AALP_AA8G139800, AALP_AA7G147500, AALP_AA4G230100, AALP_AA8G056500, AALP_AA6G272900, AALP_AAs62675U000100, AALP_AA2G157000, AALP_AA1G128800, AALP_AA3G364300, AALP_AA4G153100, AALP_AA1G219600, AALP_AA6G070200, AALP_AA5G190400, AALP_AA4G270900, AALP_AA3G032300, AALP_AA8G508900, AALP_AA2G173700, AALP_AA1G083300, AALP_AA5G105800, AALP_AA6G098500, AALP_AA8G339100, AALP_AA8G379200, AALP_AA7G216800, AALP_AA7G077600,
AALP_AA6G047700, AALP_AA1G090500, AALP_AA4G264100, AALP_AA1G345600, AALP_AA6G084700, AALP_AA8G459800, AALP_AAs38924U000200, AALP_AA6G112200, AALP_AA4G064300, AALP_AAs47265U000200, AALP_AA8G344000, AALP_AA8G179600, AALP_AA2G229100, AALP_AA6G295500, AALP_AA7G177100, AALP_AA1G284700, AALP_AA8G283500, AALP_AA8G136700, AALP_AA5G137000, AALP_AA6G057000, AALP_AA1G041800, AALP_AA5G169400, AALP_AA4G149100, AALP_AA1G278700, AALP_AA8G283700,
AALP_AAs71535U000100, AALP_AA4G014300, AALP_AA4G240400, AALP_AA1G223600, AALP_AA7G099900, AALP_AAs69275U000100, AALP_AA1G170000, AALP_AA2G121200, AALP_AA8G049400, AALP_AA8G235700, AALP_AAs59482U000500, AALP_AA1G331600, AALP_AA2G159500, AALP_AA8G264400, AALP_AAs51353U000300, AALP_AA8G341900, AALP_AA8G059300, AALP_AA3G044400, AALP_AA8G154100, AALP_AA3G101400, AALP_AA7G175100, AALP_AA3G206600, AALP_AA2G200100, AALP_AA4G158000, AALP_AA3G092100,
AALP_AA5G075500, AALP_AA7G041000, AALP_AA4G212100, AALP_AA8G363000, AALP_AA2G109500, AALP_AA8G381300, AALP_AA8G460400, AALP_AA1G266500, AALP_AA8G105100, AALP_AA7G229600, AALP_AA1G120800, AALP_AA3G144700, AALP_AA6G088600, AALP_AA8G302100, AALP_AA6G109600, AALP_AA8G038200, AALP_AA8G328200, AALP_AA3G170900, AALP_AAs54475U000100, AALP_AA6G324100, AALP_AA3G188700, AALP_AA2G260100, AALP_AA1G202800, AALP_AA7G078400, AALP_AA4G076000,
AALP_AAs43689U000100, AALP_AA8G281800, AALP_AAs53426U000100, AALP_AA4G072600, AALP_AA7G092000, AALP_AA3G370300, AALP_AA6G287200, AALP_AA3G256600, AALP_AA1G040100, AALP_AAs69602U000300, AALP_AAs70484U000100, AALP_AA8G197800, AALP_AA8G120000, AALP_AA3G042900, AALP_AA5G050700, AALP_AA8G452100, AALP_AA2G190000, AALP_AA8G219500, AALP_AAs58048U000600, AALP_AA3G024000, AALP_AA2G216200, AALP_AA1G089800, AALP_AA1G018600, AALP_AA3G317600, AALP_AA7G207800,
AALP_AA8G456500, AALP_AA7G094100, AALP_AA8G233700, AALP_AA3G151700, AALP_AA4G171800, AALP_AA6G034400, AALP_AAs61219U000100, AALP_AA3G228500, AALP_AAs49591U000400, AALP_AA6G325000, AALP_AA6G009400, AALP_AA2G186500, AALP_AA8G464500, AALP_AA2G196100, AALP_AA4G167400, AALP_AA2G244500, AALP_AA6G096300, AALP_AA5G182100, AALP_AA6G345800, AALP_AA3G276300, AALP_AA7G073300, AALP_AA1G118300, AALP_AAs55578U000200, AALP_AA1G279300, AALP_AA2G231800,
AALP_AA8G394300, AALP_AA3G243100, AALP_AA8G230000, AALP_AA2G221000, AALP_AA6G286300, AALP_AA7G243700, AALP_AA5G092800, AALP_AA3G171000, AALP_AA8G292400, AALP_AA1G069500, AALP_AA5G200800, AALP_AA8G490900, AALP_AA2G007200, AALP_AA8G160000, AALP_AA5G126300, AALP_AA8G217800, AALP_AA3G329500, AALP_AA4G231300, AALP_AA2G058800, AALP_AA7G133300, AALP_AA7G191000, AALP_AA5G132700, AALP_AA6G064900, AALP_AA4G095100, AALP_AA4G221600,
AALP_AA5G119000, AALP_AA2G067800, AALP_AA7G190000, AALP_AA6G054000, AALP_AAs50616U000200, AALP_AA4G150600, AALP_AA3G113100, AALP_AA7G170900, AALP_AA4G180000, AALP_AA8G161900, AALP_AA3G113300, AALP_AA5G177300, AALP_AA4G241300, AALP_AA5G049600, AALP_AA1G191500, AALP_AA8G124500, AALP_AA3G065900, AALP_AA2G247900, AALP_AA1G173600, AALP_AA3G211300, AALP_AA3G265800, AALP_AA3G227900, AALP_AA1G153000, AALP_AA6G091500, AALP_AA8G077800,
AALP_AAs66939U000100, AALP_AA7G128000, AALP_AA7G099800, AALP_AA3G360100, AALP_AA3G008100, AALP_AA5G293700, AALP_AA5G169200, AALP_AA8G380500, AALP_AA6G307700, AALP_AA5G006600, AALP_AA3G228200, AALP_AA3G160500, AALP_AA4G066000, AALP_AA1G190300, AALP_AA2G060900, AALP_AA4G167000, AALP_AA5G275800, AALP_AA2G132500, AALP_AA5G252600, AALP_AA1G133300, AALP_AA4G254700, AALP_AA7G043400, AALP_AA8G492100, AALP_AA6G036700, AALP_AAs51165U000100,
AALP_AA7G253300, AALP_AAs51733U000100, AALP_AA8G124900, AALP_AA1G041600, AALP_AA5G208500, AALP_AAs68076U000200, AALP_AA4G197100, AALP_AA8G093900, AALP_AA3G077400, AALP_AA3G113600, AALP_AA5G196100, AALP_AA8G511500, AALP_AA1G338300, AALP_AA1G079000, AALP_AA8G473000, AALP_AA8G108800, AALP_AA8G496100, AALP_AA7G057600, AALP_AA3G238300, AALP_AA4G181000, AALP_AA1G243900, AALP_AA2G076300, AALP_AA1G104000, AALP_AA5G274200, AALP_AA5G223300,
AALP_AA1G095700, AALP_AA2G065600, AALP_AA8G437300, AALP_AA1G122900, AALP_AA8G398700, AALP_AA6G085900, AALP_AA8G009000, AALP_AA3G086000, AALP_AA4G043900, AALP_AA3G313800, AALP_AA7G147600, AALP_AA5G164400, AALP_AA8G169800, AALP_AA2G175700, AALP_AA4G072800, AALP_AA4G104400, AALP_AA3G358100, AALP_AAs70543U000100, AALP_AA3G267100, AALP_AAs60501U000100, AALP_AA3G131700, AALP_AA2G064700, AALP_AAs69156U000100, AALP_AA3G139500, AALP_AA8G449200,
AALP_AA6G083400, AALP_AA6G015200, AALP_AA4G244300, AALP_AA6G328800, AALP_AA6G284900, AALP_AA6G268500, AALP_AA8G175900, AALP_AA5G235100, AALP_AA7G008400, AALP_AA4G221200, AALP_AA3G334900, AALP_AA1G138800, AALP_AA4G193500, AALP_AA6G307800, AALP_AA8G474100, AALP_AA3G075400, AALP_AAs70636U001200, AALP_AA2G089700, AALP_AA7G132900, AALP_AA4G135600, AALP_AA7G231900, AALP_AA2G063800, AALP_AA6G187100, AALP_AA1G219800, AALP_AA2G104400,
AALP_AA3G313900, AALP_AA4G011000, AALP_AA1G176700, AALP_AA2G034000, AALP_AA7G152300, AALP_AA1G117400, AALP_AA5G022100, AALP_AA8G097000, AALP_AA8G451900, AALP_AA6G160700, AALP_AA3G039600, AALP_AA8G091900, AALP_AA3G242100, AALP_AAs46780U000200, AALP_AAs47212U000100, AALP_AA2G069500, AALP_AA6G326000, AALP_AA2G101400, AALP_AA5G047500, AALP_AA4G001700, AALP_AA1G228600, AALP_AA7G168100, AALP_AAs71129U000100, AALP_AA8G349900, AALP_AAs61185U000300,
AALP_AA6G341200, AALP_AA5G040900, AALP_AA6G327400, AALP_AA4G197000, AALP_AA4G055800, AALP_AA7G245700, AALP_AA1G240000, AALP_AA7G273800, AALP_AA1G084400, AALP_AA8G257200, AALP_AAs47067U000100, AALP_AA5G186500, AALP_AA1G084900, AALP_AA4G268900, AALP_AA5G229900, AALP_AA8G459900, AALP_AAs65133U000100, AALP_AA1G036400, AALP_AA6G142900, AALP_AA5G091800, AALP_AAs46213U000800, AALP_AA1G202300, AALP_AAs60132U000100, AALP_AA8G003200, AALP_AA2G256500,
AALP_AA8G170400, AALP_AA1G184300, AALP_AA2G172300, AALP_AA3G222300, AALP_AA6G157400, AALP_AA1G110700, AALP_AA6G144800, AALP_AA3G029000, AALP_AA6G190000, AALP_AA3G279000, AALP_AA8G288800, AALP_AA8G422600, AALP_AA2G078900, AALP_AA4G246600, AALP_AA3G225000, AALP_AA4G268300, AALP_AA8G039800, AALP_AA6G153000, AALP_AA4G209700, AALP_AA2G027700, AALP_AA3G342800, AALP_AA7G165100, AALP_AA5G196700, AALP_AA1G336200, AALP_AAs48870U000100,
AALP_AA1G147900, AALP_AA5G167400, AALP_AA5G111100, AALP_AA1G312700, AALP_AA6G014800, AALP_AA4G223200, AALP_AA3G335000, AALP_AA2G195000, AALP_AA5G134200, AALP_AAs68488U000400, AALP_AA8G291900, AALP_AA4G168400, AALP_AAs55843U000200, AALP_AA1G275600, AALP_AA3G165700, AALP_AA8G265600, AALP_AA7G179800, AALP_AA8G305900, AALP_AA2G193800, AALP_AA5G237100, AALP_AA8G487300, AALP_AA8G014600, AALP_AA2G160500, AALP_AA3G286200, AALP_AA6G292400,
AALP_AA4G077400, AALP_AA7G207700, AALP_AA3G006200, AALP_AA3G050400, AALP_AA8G187700, AALP_AA3G260200, AALP_AA7G074900, AALP_AA5G235800, AALP_AA7G254500, AALP_AA8G115100, AALP_AA8G315800, AALP_AAs62659U000200, AALP_AA8G050700, AALP_AA8G279300, AALP_AA8G306400, AALP_AA6G271400, AALP_AA4G130600, AALP_AA7G196700, AALP_AA1G075600, AALP_AA3G251800, AALP_AA6G255300, AALP_AA2G180300, AALP_AA6G111300, AALP_AA5G049100, AALP_AA1G184200,
AALP_AAs68017U000200, AALP_AA3G144500, AALP_AA8G007800, AALP_AA2G146300, AALP_AA8G040300, AALP_AA7G124600, AALP_AA1G082000, AALP_AAs42616U000100, AALP_AA3G081800, AALP_AA5G136500, AALP_AA2G148100, AALP_AA6G250500, AALP_AA4G013300, AALP_AA1G262800, AALP_AA2G106400, AALP_AA8G217900, AALP_AA4G001800, AALP_AA3G307600, AALP_AAs41143U000200, AALP_AAs74096U000600, AALP_AA1G240400, AALP_AA3G250500, AALP_AA3G026300, AALP_AA8G449300, AALP_AA4G120500,
AALP_AA1G335600, AALP_AA5G077000, AALP_AA7G046600, AALP_AA6G022900, AALP_AA3G134200, AALP_AA1G041300, AALP_AA2G021500, AALP_AA4G086800, AALP_AA7G054100, AALP_AA2G033000, AALP_AA7G000900, AALP_AA3G289400, AALP_AA3G304700, AALP_AA5G132900, AALP_AA4G060700, AALP_AA7G116000, AALP_AA7G262400, AALP_AA6G250200, AALP_AA1G033400, AALP_AA6G315300, AALP_AA3G356400, AALP_AA3G131600, AALP_AAs39140U000800, AALP_AA8G424600, AALP_AA4G120400,
AALP_AAs46094U000200, AALP_AA2G108700, AALP_AA3G310400, AALP_AA8G167800, AALP_AA5G116500, AALP_AA2G150700, AALP_AA8G236300, AALP_AA3G046300, AALP_AA8G417800, AALP_AA8G385100, AALP_AA6G324400, AALP_AAs41740U000200, AALP_AA3G190100, AALP_AA5G244800, AALP_AA7G207400, AALP_AA8G345200, AALP_AA3G006100, AALP_AA6G290100, AALP_AA1G129600, AALP_AA8G020600, AALP_AA5G043900, AALP_AA1G050200, AALP_AA7G211200, AALP_AA8G048600, AALP_AA8G234800,
AALP_AA3G072400, AALP_AA8G368500, AALP_AAs47289U000500, AALP_AA1G099600, AALP_AA8G138900, AALP_AA5G277800, AALP_AA3G194600, AALP_AAs67164U000100, AALP_AA4G262900, AALP_AA7G016000, AALP_AA8G201600, AALP_AA5G115600, AALP_AA1G082100, AALP_AA1G233000, AALP_AA8G438200, AALP_AA6G163500, AALP_AA7G074400, AALP_AA1G126200, AALP_AA1G291700, AALP_AA6G215800, AALP_AA3G095200, AALP_AA6G069500, AALP_AA5G005300, AALP_AA1G226600, AALP_AA5G262700,
AALP_AA5G035800, AALP_AA6G034300, AALP_AA3G016800, AALP_AA5G009200, AALP_AA4G186400, AALP_AA2G054500, AALP_AA8G137900, AALP_AAs62936U000200, AALP_AA8G263800, AALP_AA6G238000, AALP_AA4G186100, AALP_AA5G261800, AALP_AA8G271300, AALP_AA2G070800, AALP_AA3G288300, AALP_AA2G175500, AALP_AA6G060200, AALP_AA4G033200, AALP_AA7G054700, AALP_AA7G173100, AALP_AA6G127200, AALP_AA4G124400, AALP_AA8G016300, AALP_AA7G143900, AALP_AA3G178500,
AALP_AA4G154200, AALP_AAs67696U000100, AALP_AA3G304000, AALP_AAs69390U000800, AALP_AA5G167300, AALP_AA6G023400, AALP_AA3G054800, AALP_AA3G244700, AALP_AA6G290200, AALP_AA4G162500, AALP_AA3G289000, AALP_AA3G328600, AALP_AA5G274900, AALP_AA3G284500, AALP_AA3G066700, AALP_AA4G211600, AALP_AA5G153700, AALP_AA7G088900, AALP_AA3G323300, AALP_AA8G360300, AALP_AA2G137000, AALP_AA7G158800, AALP_AA3G017300, AALP_AA6G179300, AALP_AA6G209000,
AALP_AA8G106700, AALP_AA3G294200, AALP_AA6G076500, AALP_AAs62283U000200, AALP_AA1G005000, AALP_AA8G403400, AALP_AA2G125100, AALP_AA8G274700, AALP_AA4G052800, AALP_AA7G003500, AALP_AAs71861U000100, AALP_AA6G018700, AALP_AAs52747U000100, AALP_AAs74346U000200, AALP_AA7G172600, AALP_AA1G139800, AALP_AA3G288800, AALP_AA1G239300, AALP_AA6G065400, AALP_AA3G221100, AALP_AA4G256600, AALP_AA1G214600, AALP_AA7G195000, AALP_AA3G034900, AALP_AA6G085700,
AALP_AA5G266200, AALP_AA8G292300, AALP_AA1G003600, AALP_AA7G038300, AALP_AA1G224100, AALP_AA1G331700, AALP_AA5G077700, AALP_AA8G239600, AALP_AA1G250500, AALP_AA1G192700, AALP_AA5G274700, AALP_AA2G169300, AALP_AA6G313400, AALP_AAs46524U000300, AALP_AA5G112300, AALP_AA6G116500, AALP_AA1G258000, AALP_AA7G174300, AALP_AA6G127700, AALP_AA3G087900, AALP_AA3G139700, AALP_AA7G151600, AALP_AA5G069900, AALP_AA3G322100, AALP_AA3G189600,
AALP_AA6G183500, AALP_AA7G118200, AALP_AA8G388900, AALP_AA5G196600, AALP_AA1G050000, AALP_AA3G298300, AALP_AA1G084800, AALP_AA6G333400, AALP_AA3G009300, AALP_AA1G288800, AALP_AA5G231300, AALP_AA5G224800, AALP_AAs49292U000100, AALP_AA2G242500, AALP_AA4G174100, AALP_AA8G416500, AALP_AA4G263200, AALP_AA2G158300, AALP_AA6G182900, AALP_AAs66273U000100, AALP_AA4G178100, AALP_AA3G365900, AALP_AA6G215500, AALP_AA2G257600, AALP_AA3G353100,
AALP_AAs58048U000400, AALP_AA4G081600, AALP_AA4G010200, AALP_AA2G215300, AALP_AA2G063000, AALP_AA7G085900, AALP_AA8G015200, AALP_AA3G166800, AALP_AA8G131600, AALP_AA8G028400, AALP_AA8G408300, AALP_AA8G308200, AALP_AA1G245400, AALP_AA8G432300, AALP_AA2G196000, AALP_AA8G003300, AALP_AA8G371700, AALP_AA3G119500, AALP_AA1G117200, AALP_AA1G282500, AALP_AA4G168000, AALP_AA2G200000, AALP_AA5G272800, AALP_AA8G038000, AALP_AA2G257500,
AALP_AA7G073800, AALP_AA5G020200, AALP_AA2G199900, AALP_AA5G280800, AALP_AA7G170700, AALP_AA4G115100, AALP_AA3G259100, AALP_AA8G271400, AALP_AA3G068800, AALP_AA8G464600, AALP_AA3G354700, AALP_AA5G242900, AALP_AA5G004700, AALP_AA3G294100, AALP_AA1G129900, AALP_AA3G314200, AALP_AA2G161500, AALP_AA5G057300, AALP_AA2G058100, AALP_AA5G177000, AALP_AA2G043500, AALP_AA5G142400, AALP_AA6G098300, AALP_AA4G212800, AALP_AA6G116900,
AALP_AA1G310500, AALP_AA5G195100, AALP_AA6G204700, AALP_AA8G459400, AALP_AA6G053200, AALP_AA4G118900, AALP_AA3G198000, AALP_AA3G041600, AALP_AA2G071000, AALP_AA1G049400, AALP_AAs46524U000100, AALP_AA2G150400, AALP_AA3G090200, AALP_AA8G443100, AALP_AA1G203400, AALP_AA2G125200, AALP_AA5G193800, AALP_AA5G084100, AALP_AA6G249400, AALP_AA8G357700, AALP_AA6G311600, AALP_AA5G241500, AALP_AA8G389300, AALP_AAs56774U000100, AALP_AA8G431300,
AALP_AA3G232100, AALP_AA6G229900, AALP_AA2G166800, AALP_AAs74635U001100, AALP_AA4G219300, AALP_AA5G197500, AALP_AA5G123400, AALP_AA6G212800, AALP_AA2G101100, AALP_AA2G108600, AALP_AA3G039500, AALP_AA6G052200, AALP_AA3G328300, AALP_AA5G167200, AALP_AA1G301000, AALP_AA3G230000, AALP_AA6G127500, AALP_AA8G325000, AALP_AA5G199800, AALP_AA3G273500, AALP_AA8G211100, AALP_AA1G256900, AALP_AA6G286900, AALP_AA3G024100, AALP_AA1G187100,
AALP_AA2G246200, AALP_AA4G182900, AALP_AA3G006900, AALP_AA3G268900, AALP_AA3G098800, AALP_AA1G081700, AALP_AA8G468000, AALP_AA1G224700, AALP_AA6G338900, AALP_AA5G191300, AALP_AA8G466800, AALP_AA5G073800, AALP_AA6G314300, AALP_AA7G146200, AALP_AA6G106200, AALP_AA6G290500, AALP_AA8G157600, AALP_AA3G021800, AALP_AA7G123000, AALP_AA4G020900, AALP_AA8G195100, AALP_AA2G004000, AALP_AA3G160300, AALP_AA8G429900, AALP_AA6G250000,
AALP_AAs47564U000100, AALP_AA7G055600, AALP_AA6G006500, AALP_AAs60086U000200, AALP_AA6G347600, AALP_AA5G159300, AALP_AA6G352600, AALP_AA1G173300, AALP_AA4G066800, AALP_AA4G138300, AALP_AA4G138700, AALP_AA6G354000, AALP_AA5G010500, AALP_AA8G087100, AALP_AA2G150900, AALP_AA6G195500, AALP_AA8G207300, AALP_AA5G291000, AALP_AA8G228100, AALP_AA3G296300, AALP_AA2G104200, AALP_AA7G058200, AALP_AA3G105500, AALP_AAs61600U000100, AALP_AA5G202600,
AALP_AA5G229000, AALP_AA1G005700, AALP_AA1G246400, AALP_AA2G037900, AALP_AA7G234300, AALP_AA7G269100, AALP_AA7G184200, AALP_AA6G283500, AALP_AA8G229200, AALP_AA3G089700, AALP_AA5G160100, AALP_AA5G088600, SPL6, AALP_AA4G201200, AALP_AA2G129900, AALP_AA5G134400, AALP_AA8G182200, AALP_AA5G249800, AALP_AAs49046U000300, AALP_AA5G021000, AALP_AA5G179700, AALP_AAs55428U000400, AALP_AA8G383000, AALP_AA3G283900, AALP_AA8G212200,
AALP_AA4G247200, AALP_AAs43134U000100, AALP_AA2G001300, AALP_AA6G232300, AALP_AA6G007400, AALP_AA3G169200, AALP_AA7G250200, AALP_AA8G136200, AALP_AA7G083000, AALP_AA6G001600, AALP_AA5G147700, AALP_AA3G306100, AALP_AAs53955U000100, AALP_AA8G492900, AALP_AA5G223900, AALP_AA7G057900, AALP_AA4G139500, AALP_AA3G156700, AALP_AA3G337900, AALP_AA4G014000, AALP_AA7G128200, AALP_AA3G054700, AALP_AA2G059600, AALP_AA8G117700, AALP_AA4G123000,
AALP_AA6G254600, AALP_AA5G186800, AALP_AA7G186800, AALP_AA6G259400, AALP_AA2G118900, AALP_AA4G226500, AALP_AA8G249100, AALP_AA5G189100, AALP_AA8G144400, AALP_AA7G119600, AALP_AA6G272800, AALP_AA8G441700, AALP_AA5G141700, AALP_AA6G125700, AALP_AA3G187100, AALP_AA6G207400, AALP_AA3G109000, AALP_AA5G017700, AALP_AA8G369200, AALP_AA7G189800, AALP_AA3G337700, AALP_AA3G174200, AALP_AAs65137U000100, AALP_AA2G260700, AALP_AAs40209U000500,
AALP_AA8G357900, AALP_AA8G118200, AALP_AA8G293000, AALP_AA1G315600, AALP_AA3G013900, AALP_AA7G012000, AALP_AA6G328500, AALP_AA8G439300, AALP_AA5G111800, AALP_AA1G020700, AALP_AA2G232600, AALP_AA3G138700, AALP_AA5G027400, AALP_AA4G148500, AALP_AA8G418300, AALP_AA8G247500, AALP_AA6G359200, AALP_AA7G003000, AALP_AAs55560U000200, AALP_AAs59867U000100, AALP_AA6G154000, AALP_AA5G078000, AALP_AA3G007800, AALP_AA7G241500, AALP_AA8G443600,
AALP_AAs70636U001300, AALP_AA4G076800, AALP_AA3G183000, AALP_AA8G418000, AALP_AA3G080900, AALP_AA2G060200, AALP_AA4G023600, AALP_AAs51321U000400, AALP_AA8G502700, AALP_AA5G086700, AALP_AA1G044900, AALP_AA3G192600, AALP_AA8G116800, AALP_AA2G179000, AALP_AA2G157600, AALP_AA4G059200, AALP_AA3G203600, AALP_AAs73801U000100, AALP_AA3G230300, AALP_AA4G261100, AALP_AA2G127100, AALP_AA4G228300, AALP_AAs55143U000200, AALP_AA2G012900, AALP_AA1G133800,
AALP_AA5G221000, AALP_AA8G373500, AALP_AA6G356000, AALP_AA8G439800, AALP_AAs70435U000200, AALP_AA8G072100, AALP_AA4G209100, AALP_AA8G132800, AALP_AA4G207100, AALP_AA7G040600, AALP_AA5G125600, AALP_AA4G146700, AALP_AA6G036800, AALP_AA7G265400, AALP_AA8G124400, AALP_AA6G208300, AALP_AA1G293300, AALP_AA6G043500, AALP_AA5G135300, AALP_AA7G254200, AALP_AA3G363300, AALP_AAs67532U000200, AALP_AA1G103400, AALP_AA1G084500, AALP_AAs53917U000100,
AALP_AA4G195100, AALP_AA6G297400, AALP_AA3G078700, AALP_AAs65463U000100, AALP_AA2G148700, AALP_AA6G316400, AALP_AA6G072900, AALP_AA1G074300, AALP_AA4G237000, AALP_AA4G251900, AALP_AA2G067100, AALP_AA2G166900, AALP_AA8G178000, AALP_AA1G054500, AALP_AA6G195600, AALP_AA3G005800, AALP_AA1G191400, AALP_AA2G093000, AALP_AA8G027700, AALP_AA2G081700, AALP_AA8G515300, AALP_AA6G271100, AALP_AA7G136100, AALP_AA3G366100, AALP_AA7G116900,
AALP_AA8G239000, AALP_AA8G479600, AALP_AA6G084500, AALP_AA7G245400, AALP_AA1G103000, AALP_AA6G293800, AALP_AA6G331700, AALP_AA5G080600, AALP_AA1G230800, AALP_AA6G282100, AALP_AA3G198100, AALP_AA6G296000, AALP_AA6G220500, AALP_AA8G087300, AALP_AA2G074100, AALP_AA8G226800, AALP_AA4G096800, AALP_AA6G147200, AALP_AA1G338200, AALP_AA1G331800, AALP_AA8G176800, AALP_AA8G332900, AALP_AA4G098500, AALP_AA6G127600, AALP_AA2G215400,
AALP_AA8G163100, AALP_AA1G121400, AALP_AA1G328900, AALP_AAs68017U000800, AALP_AA8G329500, AALP_AA8G444800, AALP_AA1G038000, AALP_AA6G275000, AALP_AA6G224600, AALP_AAs40836U000400, AALP_AA7G020900, AALP_AAs55560U001600, AALP_AA6G040600, AALP_AA3G160200, AALP_AA4G193000, AALP_AA3G122300, AALP_AA1G035100, AALP_AA3G069300, AALP_AA3G023400, AALP_AA3G021700, AALP_AA4G064500, AALP_AA5G141300, AALP_AA7G039800, AALP_AA1G122100, AALP_AA6G232200,
AALP_AAs51800U000100, AALP_AA2G192700, AALP_AA3G249200, AALP_AA3G275000, AALP_AA6G226600, AALP_AA7G045000, AALP_AA6G321700, AALP_AA7G246100, AALP_AA7G184600, AALP_AA5G091300, AALP_AA4G173100, AALP_AA6G353800, AALP_AA3G353300, AALP_AA8G506900, AALP_AA1G084300, AALP_AA5G010700, AALP_AA6G093800, AALP_AA2G119000, AALP_AAs55656U000200, AALP_AA1G159000, AALP_AA8G002800, AALP_AA5G144100, AALP_AA8G092800, AALP_AA3G289100, AALP_AA8G313200,
AALP_AA5G188200, AALP_AA1G153700, AALP_AA7G029200, AALP_AA6G079600, AALP_AA1G026800, AALP_AA3G248100, AALP_AA3G130900, AALP_AA3G353600, AALP_AA8G363600, AALP_AA2G250700, AALP_AA6G229200, AALP_AAs63121U000100, AALP_AA6G164200, AALP_AA7G261800, AALP_AA6G295000, AALP_AA7G227000, AALP_AA8G251000, AALP_AA8G094400, AALP_AA8G508700, AALP_AA2G088900, AALP_AA8G437400, AALP_AA6G285500, AALP_AA1G228300, AALP_AAs51909U000200, AALP_AA5G150500,
AALP_AA5G143600, AALP_AA8G441100, AALP_AA7G252800, AALP_AA5G040100, AALP_AA5G248900, AALP_AA3G053300, AALP_AA8G339000, AALP_AA8G157100, AALP_AAs50253U001300, AALP_AA1G226500, AALP_AA7G086700, AALP_AA2G053900, AALP_AA7G052700, AALP_AA7G086500, AALP_AA1G079300, AALP_AAs69390U000100, AALP_AA6G113000, AALP_AA5G287300, AALP_AA2G030900, AALP_AA1G256000, AALP_AAs50448U000100, AALP_AA5G239600, AALP_AA4G077300, AALP_AA1G325200, AALP_AA3G120500,
AALP_AA7G236000, AALP_AA1G015000, AALP_AA6G071600, AALP_AA6G253500, AALP_AA3G332000, AALP_AA3G342300, AALP_AA1G006800, AALP_AA5G057200, AALP_AA5G162600, AALP_AA7G133200, SPL2, AALP_AA6G139900, AALP_AA2G230200, AALP_AA6G319000, AALP_AA6G301100
